Organism: Schrenkiella parvula
Source: MapMan bin assignment (PLAZA 5.0)

Genes assigned to this bin (3):
- Sp5g13470
- Sp2g26460
- Sp5g22600

MapMan bin: Protein modification > phosphorylation > CMGC protein kinase superfamily > CDK protein kinase families > protein kinase (CDKG)
Identifier: 18.4.3.1.7
Parent bin: Protein modification > phosphorylation > CMGC protein kinase superfamily > CDK protein kinase families
